Fatty acid biosynthesis in Lachancea nothofagi CBS 11611

Class: Lipid metabolism. Proteins placed by automatic annotation (unreviewed entries).

Member: very-long-chain (3R)-3-hydroxyacyl-CoA dehydratase (EC 4.2.1.134). Genes: LANO_0D08526G (A0A1G4JJ84)
  a very-long-chain (3R)-3-hydroxyacyl-CoA = a very-long-chain (2E)-enoyl-CoA + H2O [RHEA:45812]
Member: very-long-chain 3-oxoacyl-CoA reductase (EC 1.1.1.330). Genes: LANO_0E09538G (A0A1G4JVX2)
  a very-long-chain (3R)-3-hydroxyacyl-CoA + NADP(+) = a very-long-chain 3-oxoacyl-CoA + NADPH + H(+) [RHEA:48680]
